# Protein translocation > chloroplast > inner envelope TIC translocation system > AAA-ATPase motor complex > FtsH12-FtsHi subcomplex > component FtsHi

Organism: Sorghum bicolor
Source: MapMan bin assignment (PLAZA 5.0)

Genes assigned to this bin (1):
- LOC110436353 (probable inactive ATP-dependent zinc metalloprotease FTSHI 3, chloroplastic)

Identifier: 23.1.3.4.1.2
Parent bin: Protein translocation > chloroplast > inner envelope TIC translocation system > AAA-ATPase motor complex > FtsH12-FtsHi subcomplex
